Organism: Bifidobacterium hapali. Proteins placed by automatic annotation (unreviewed entries).

Member: glucose-1-phosphate adenylyltransferase (EC 2.7.7.27). Genes: glgC (BHAP_1220, A0A261FYR7)
  alpha-D-glucose 1-phosphate + ATP + H(+) = ADP-alpha-D-glucose + diphosphate [RHEA:12120]
Other members. Genes: glgB (BHAP_1568, A0A261FXD4)

Pathway: glycogen biosynthesis (glycan biosynthesis) in Bifidobacterium hapali.
